One subsystem of EMBL GEMs Angelakisella massiliensis Marseille P3217, a genome-scale metabolic model of Angelakisella massiliensis Marseille P3217: 6 reactions and 3 genes.
The model file names no subsystems; reactions are grouped by the subsystem or pathway that their identifiers have in BiGG, VMH, KEGG or MetaCyc, so a group may be only a fragment of its pathway.

- H2O + NAD+ + Aminoacetaldehyde → Glycine + H+ + NADH in the cytosol. Aldehyde dehydrogenase  aminoacetaldehyde  NAD, no gene assigned.
- H2O + Formamide → Formate + Ammonium in the cytosol. FORAMD (EC 3.5.1.49), encoded by WP_071430258.1.
- 2 Glyoxylate + H+ → CO2 + 2 Hydroxy 3 oxopropanoate in the cytosol. Glyoxalate carboligase (EC 4.1.1.47), no gene assigned.
- (R)-Glycerate + NAD+ ⇌ H+ + NADH + 2 Hydroxy 3 oxopropanoate in the cytosol. 2 hydroxy 3 oxopropionate reductase  NAD (EC 1.1.1, 1.1.1.60), encoded by WP_071430186.1.
- ATP + 2-Inosose → ADP + Dihydroxyacetone phosphate + 2 H+ + Malonate semialdehyde in the cytosol. Inositol catabolic reactions  lumped, no gene assigned.
- 2 H2O + Dextrin → 2 D-Glucose in the cytosol. Maltodextrin glucosidase  dextrin, encoded by WP_071434035.1.

Genes: WP_071430258.1, WP_071430186.1, WP_071434035.1

Subsystem: Carbohydrates and related molecules